Histidine metabolism in Propionibacterium namnetense SK182B JCVI
Subsystem of AGORA2 Propionibacterium namnetense SK182B JCVI, a genome-scale metabolic model of Propionibacterium namnetense SK182B JCVI, version 2.01. It holds 16 reactions and 15 genes.
Reactions are grouped by the subsystem they have in other AGORA2 strains.

1. ATP phosphoribosyltransferase (ATPPRT), EC 2.4.2.17
   ATP + 5-Phospho-alpha-D-ribose 1-diphosphate => Diphosphate + 1-(5-Phosphoribosyl)-ATP  (cytoplasm)
   Genes: 1051006.4.114_1.peg

2. phosphoribosyl-ATP pyrophosphatase (PRATPP), EC 3.6.1.31
   H2O + 1-(5-Phosphoribosyl)-ATP => H+ + Diphosphate + 1-(5-Phosphoribosyl)-AMP  (cytoplasm)
   Genes: 1051006.4.113_4.peg

3. phosphoribosyl-AMP cyclohydrolase (PRAMPC), EC 3.5.4.19
   H2O + 1-(5-Phosphoribosyl)-AMP => 1-(5-Phosphoribosyl)-5-[(5-phosphoribosylamino)methylideneamino]imidazole-4-carboxamide  (cytoplasm)
   Genes: 1051006.4.389_5.peg

4. 1-(5-phosphoribosyl)-5-[(5-phosphoribosylamino)methylideneamino)imidazole-4-carboxamide isomerase (PRMICI), EC 5.3.1.16
   1-(5-Phosphoribosyl)-5-[(5-phosphoribosylamino)methylideneamino]imidazole-4-carboxamide <=> 5-[(5-phospho-1-deoxyribulos-1-ylamino)methylideneamino]-1-(5-phosphoribosyl)imidazole-4-carboxamide  (cytoplasm)
   Genes: 1051006.4.362_6.peg

5. Imidazole-glycerol-3-phosphate synthase (IG3PS), EC 2.4.2.-
   L-glutamine + 5-[(5-phospho-1-deoxyribulos-1-ylamino)methylideneamino]-1-(5-phosphoribosyl)imidazole-4-carboxamide => 5-Amino-1-(5-Phospho-D-ribosyl)imidazole-4-carboxamide + D-erythro-1-(Imidazol-4-yl)glycerol 3-phosphate + L-glutamate + H+  (cytoplasm)
   Genes: 1051006.4.363_7.peg

6. imidazoleglycerol-phosphate dehydratase (IGPDH), EC 4.2.1.19
   D-erythro-1-(Imidazol-4-yl)glycerol 3-phosphate => H2O + 3-(Imidazol-4-yl)-2-oxopropyl phosphate  (cytoplasm)
   Genes: 1051006.4.364_8.peg

7. Histidinol-phosphate aminotransferase (EC 2.6.1.9) (HSTPTr)
   2-Oxoglutarate + L-Histidinol phosphate <=> L-glutamate + 3-(Imidazol-4-yl)-2-oxopropyl phosphate  (cytoplasm)
   Genes: 1051006.4.365_9.peg

8. Nforglu[c] amidohydrolase (NFORGLUAH), EC 3.5.1.68
   H2O + N-Formyl-L-glutamate <=> Formate + L-glutamate  (cytoplasm)
   Genes: HMPREF1162_RS04285

9. histidinol-phosphatase (HISTP), EC 3.1.3.15
   H2O + L-Histidinol phosphate => L-Histidinol + phosphate  (cytoplasm)
   Genes: 1051006.4.239_12.peg

10. histidinol dehydrogenase (HISTD), EC 1.1.1.23
   H2O + L-Histidinol + 2 NAD+ => 3 H+ + L-histidine + 2 NADH  (cytoplasm)
   Genes: 1051006.4.366_15.peg

11. Histidase (HISD), EC 4.3.1.3
   L-histidine => Ammonium + Urocanate  (cytoplasm)
   Genes: HMPREF1162_RS04300

12. Urocanase (URCN), EC 4.2.1.49
   H2O + Urocanate => 4-Imidazolone-5-propanoate  (cytoplasm)
   Genes: HMPREF1162_RS04280

13. Imidazolonepropionase (IZPN), EC 3.5.2.7
   4-Imidazolone-5-propanoate + H2O => N-Formimidoyl-L-glutamate + H+  (cytoplasm)
   Genes: HMPREF1162_RS04295

14. N-Formimino-L-glutamate iminohydrolase (NFLGLNH), EC 3.5.3.8
   N-Formimidoyl-L-glutamate + H2O + H+ <=> N-Formyl-L-glutamate + Ammonium  (cytoplasm)
   Genes: HMPREF1162_RS04290

15. L-histidinol:NAD+ oxidoreductase (HISTDOX)
   L-Histidinol + NAD+ <=> H+ + L-Histidinal + NADH  (cytoplasm)
   Genes: HMPREF1162_RS01790

16. L-histidinal:NAD+ oxidoreductase (HISTLOX)
   H2O + L-Histidinal + NAD+ => 2 H+ + L-histidine + NADH  (cytoplasm)
   Genes: HMPREF1162_RS01790